Pyridoxal phosphate biosynthesis in Candidatus Bipolaricaulis anaerobius

Genome GCF_900465355.1 (Other_Bacteria); 2 of 8 orthologous groups present.

- SNZ1, Pyridoxal 5'-phosphate synthase subunit PdxS (COG0214; EC 4.3.3.6): BARAN1_RS04675 (WP_122031364.1, 291 aa)
  aldehydo-D-ribose 5-phosphate + D-glyceraldehyde 3-phosphate + L-glutamine = pyridoxal 5'-phosphate + L-glutamate + phosphate + 3 H2O + H(+)
- SNZ2, Pyridoxal 5'-phosphate synthase subunit PdxT (glutamine amidotransferase) (COG0311; EC 4.3.3.6): BARAN1_RS04680 (WP_122031366.1, 194 aa)
  aldehydo-D-ribose 5-phosphate + D-glyceraldehyde 3-phosphate + L-glutamine = pyridoxal 5'-phosphate + L-glutamate + phosphate + 3 H2O + H(+)
Not found in this genome: PdxB (COG1052), dxs (COG1154), pdxA (COG1995), pdxJ (COG0854), pdxK (COG2240), pdxH (COG0259)
